Organism: Dictyostelium discoideum

Inferred computationally, by protein orthology, from the curated human pathway; names of forms and residue numbers follow that pathway's proteins.

Steps in order:

1. Dimerization of procollagen type VI
2 Collagen type VI → Collagen type VI dimer
Compartment: endoplasmic reticulum lumen
Where:
  Collagen type VI = complex of Alpha-2(VI) chains, Alpha-3(VI) propeptides, Alpha-1(VI) chains
  Alpha-2(VI) chains = any of 3x4Hyp-3Hyp-GalHyl-COL6A2(257-1019) (DDB_G0272765), 3x4Hyp-3Hyp-5Hyl-COL6A2 (DDB_G0272765), 3x4Hyp-3Hyp-GlcGalHyl-COL6A2 (DDB_G0272765), 3x4Hyp-3Hyp-COL6A2 (DDB_G0272765), 3x4Hyp-GalHyl-COL6A2 (DDB_G0272765), 3x4Hyp-5Hyl-COL6A2 (DDB_G0272765), 3x4Hyp-GlcGalHyl-COL6A2 (DDB_G0272765), 3x4Hyp-COL6A2 (DDB_G0272765), GalHyl-COL6A2 (DDB_G0272765), 5Hyl-COL6A2 (DDB_G0272765), COL6A2 (DDB_G0272765), GlcGalHyl-COL6A2 (DDB_G0272765)
  3x4Hyp-3Hyp-GalHyl-COL6A2(257-1019) (DDB_G0272765): with 3 x (2S,4R)-4-hydroxyproline, (2S,3S)-3-hydroxyproline, O5-galactosyl-L-hydroxylysine
  3x4Hyp-3Hyp-5Hyl-COL6A2 (DDB_G0272765): with 3 x (2S,4R)-4-hydroxyproline, (2S,3S)-3-hydroxyproline, (2S,5R)-5-hydroxylysine
  3x4Hyp-3Hyp-GlcGalHyl-COL6A2 (DDB_G0272765): with 3 x (2S,4R)-4-hydroxyproline, (2S,3S)-3-hydroxyproline, O5-glucosylgalactosyl-L-hydroxylysine
  3x4Hyp-3Hyp-COL6A2 (DDB_G0272765): with 3 x (2S,4R)-4-hydroxyproline, (2S,3S)-3-hydroxyproline
  3x4Hyp-GalHyl-COL6A2 (DDB_G0272765): with 3 x (2S,4R)-4-hydroxyproline, O5-galactosyl-L-hydroxylysine
  3x4Hyp-5Hyl-COL6A2 (DDB_G0272765): with 3 x (2S,4R)-4-hydroxyproline, (2S,5R)-5-hydroxylysine
  3x4Hyp-GlcGalHyl-COL6A2 (DDB_G0272765): with 3 x (2S,4R)-4-hydroxyproline, O5-glucosylgalactosyl-L-hydroxylysine
  3x4Hyp-COL6A2 (DDB_G0272765): with 3 x (2S,4R)-4-hydroxyproline
  GalHyl-COL6A2 (DDB_G0272765): with O5-galactosyl-L-hydroxylysine
  5Hyl-COL6A2 (DDB_G0272765): with (2S,5R)-5-hydroxylysine
  GlcGalHyl-COL6A2 (DDB_G0272765): with O5-glucosylgalactosyl-L-hydroxylysine
  Alpha-3(VI) propeptides = any of 3x4Hyp-3Hyp-GalHyl-COL6A3(26-3177
) (DDB_G0272765), 3x4Hyp-3Hyp-5Hyl-COL6A3(26-3177) (DDB_G0272765), 3x4Hyp-3Hyp-GlcGalHyl-COL6A3(26-3177) (DDB_G0272765), 3x4Hyp-3Hyp-COL6A3(26-3177) (DDB_G0272765), 3x4Hyp-GalHyl-COL6A3(26-3177) (DDB_G0272765), 3x4Hyp-5Hyl-COL6A3(26-3177) (DDB_G0272765), 3x4Hyp-GlcGalHyl-COL6A3(26-3177) (DDB_G0272765), 3x4Hyp-COL6A3(26-3176) (DDB_G0272765), GalHyl-COL6A3(26-3177) (DDB_G0272765), 5Hyl-COL6A3(26-3177) (DDB_G0272765), COL6A3(26-3177) (DDB_G0272765), GlcGalHyl-COL6A3(26-3177) (DDB_G0272765)
  3x4Hyp-3Hyp-GalHyl-COL6A3(26-3177
) (DDB_G0272765): with 3 x (2S,4R)-4-hydroxyproline, (2S,3S)-3-hydroxyproline, O5-galactosyl-L-hydroxylysine
  3x4Hyp-3Hyp-5Hyl-COL6A3(26-3177) (DDB_G0272765): with 3 x (2S,4R)-4-hydroxyproline, (2S,3S)-3-hydroxyproline, (2S,5R)-5-hydroxylysine
  3x4Hyp-3Hyp-GlcGalHyl-COL6A3(26-3177) (DDB_G0272765): with 3 x (2S,4R)-4-hydroxyproline, (2S,3S)-3-hydroxyproline, O5-glucosylgalactosyl-L-hydroxylysine
  3x4Hyp-3Hyp-COL6A3(26-3177) (DDB_G0272765): with 3 x (2S,4R)-4-hydroxyproline, (2S,3S)-3-hydroxyproline
  3x4Hyp-GalHyl-COL6A3(26-3177) (DDB_G0272765): with 3 x (2S,4R)-4-hydroxyproline, O5-galactosyl-L-hydroxylysine
  3x4Hyp-5Hyl-COL6A3(26-3177) (DDB_G0272765): with 3 x (2S,4R)-4-hydroxyproline, (2S,5R)-5-hydroxylysine
  3x4Hyp-GlcGalHyl-COL6A3(26-3177) (DDB_G0272765): with 3 x (2S,4R)-4-hydroxyproline, O5-glucosylgalactosyl-L-hydroxylysine
  3x4Hyp-COL6A3(26-3176) (DDB_G0272765): with 3 x (2S,4R)-4-hydroxyproline
  GalHyl-COL6A3(26-3177) (DDB_G0272765): with O5-galactosyl-L-hydroxylysine
  5Hyl-COL6A3(26-3177) (DDB_G0272765): with (2S,5R)-5-hydroxylysine
  GlcGalHyl-COL6A3(26-3177) (DDB_G0272765): with O5-glucosylgalactosyl-L-hydroxylysine
  Alpha-1(VI) chains = any of 3x4Hyp-3Hyp-GalHyl-COL6A1 (DDB_G0272765), 3x4Hyp-3Hyp-5Hyl-COL6A1 (DDB_G0272765), 3x4Hyp-3Hyp-GlcGalHyl-COL6A1 (DDB_G0272765), 3x4Hyp-3Hyp-COL6A1 (DDB_G0272765), 3x4Hyp-GalHyl-COL6A1 (DDB_G0272765), 3x4Hyp-5Hyl-COL6A1 (DDB_G0272765), 3x4Hyp-GlcGalHyl-COL6A1 (DDB_G0272765), 3x4Hyp-COL6A1 (DDB_G0272765), GalHyl-COL6A1 (DDB_G0272765), 5Hyl-COL6A1 (DDB_G0272765), COL6A1 (DDB_G0272765), GlcGalHyl-COL6A1 (DDB_G0272765)
  3x4Hyp-3Hyp-GalHyl-COL6A1 (DDB_G0272765): with 3 x (2S,4R)-4-hydroxyproline, (2S,3S)-3-hydroxyproline, O5-galactosyl-L-hydroxylysine
  3x4Hyp-3Hyp-5Hyl-COL6A1 (DDB_G0272765): with 3 x (2S,4R)-4-hydroxyproline, (2S,3S)-3-hydroxyproline, (2S,5R)-5-hydroxylysine
  3x4Hyp-3Hyp-GlcGalHyl-COL6A1 (DDB_G0272765): with 3 x (2S,4R)-4-hydroxyproline, (2S,3S)-3-hydroxyproline, O5-glucosylgalactosyl-L-hydroxylysine
  3x4Hyp-3Hyp-COL6A1 (DDB_G0272765): with 3 x (2S,4R)-4-hydroxyproline, (2S,3S)-3-hydroxyproline
  3x4Hyp-GalHyl-COL6A1 (DDB_G0272765): with 3 x (2S,4R)-4-hydroxyproline, O5-galactosyl-L-hydroxylysine
  3x4Hyp-5Hyl-COL6A1 (DDB_G0272765): with 3 x (2S,4R)-4-hydroxyproline, (2S,5R)-5-hydroxylysine
  3x4Hyp-GlcGalHyl-COL6A1 (DDB_G0272765): with 3 x (2S,4R)-4-hydroxyproline, O5-glucosylgalactosyl-L-hydroxylysine
  3x4Hyp-COL6A1 (DDB_G0272765): with 3 x (2S,4R)-4-hydroxyproline
  GalHyl-COL6A1 (DDB_G0272765): with O5-galactosyl-L-hydroxylysine
  5Hyl-COL6A1 (DDB_G0272765): with (2S,5R)-5-hydroxylysine
  GlcGalHyl-COL6A1 (DDB_G0272765): with O5-glucosylgalactosyl-L-hydroxylysine
  Collagen type VI dimer = complex of 2 Collagen type VI
Evidence (PubMed): 6432530, 14698617, 17873278, 3938630, 3117786, 6307276, 12823969, 12473679
Leads to: step 2

2. Tetramerization of procollagen VI
2 Collagen type VI dimer → Collagen type VI tetramer
Compartment: endoplasmic reticulum lumen
Where:
  Collagen type VI tetramer = complex of 2 Collagen type VI dimer
Evidence (PubMed): 6432530, 14698617, 17873278, 3938630, 3117786, 6307276, 3456350

Members (sub-pathways included) (1): DDB_G0272765

Pathway: Collagen biosynthesis and modifying enzymes
Reactome R-DDI-1650814; GO: collagen fibril organization (GO:0030199)

Parent pathway: Collagen formation
Contains the pathways:
- Collagen chain trimerization

Evidence (PubMed): 7398630, 14698617, 8535602, 8910551, 17550969, 710450, 1466761, 5046811, 3722183, 18845531, 9401, 1409713, 15788652, 12064927, 8428977, 3956164, 710449, 4366267, 182083, 171650, 9724611, 8694764